Organism: Dokdonia sinensis. Proteins placed by automatic annotation (unreviewed entries).

Other members. Genes: lspA (EAX61_02310, A0A3M0GG26)

Pathway: lipoprotein biosynthesis (signal peptide cleavage) (protein modification) in Dokdonia sinensis.
